Organism: Glycine max
Source: MapMan bin assignment (PLAZA 5.0)

Component NdhL (2):
- LOC100500619 (uncharacterized LOC100500619)
- LOC100526956 (putative NADH dehydrogenase transmembrane subunit)

Component NdhM (2):
- LOC100527195 (uncharacterized LOC100527195)
- LOC100794966 (NAD(P)H-quinone oxidoreductase subunit M, chloroplastic)

Component NdhN (2):
LOC100777422, LOC100811620

Component NdhO (1):
LOC100500669

MapMan bin: Photosynthesis > photophosphorylation > chlororespiration > NADH dehydrogenase-like (NDH) complex > subcomplex A
Identifier: 1.1.8.1.2
Parent bin: Photosynthesis > photophosphorylation > chlororespiration > NADH dehydrogenase-like (NDH) complex
Child terms with annotated genes: Photosynthesis > photophosphorylation > chlororespiration > NADH dehydrogenase-like (NDH) complex > subcomplex A > component NdhL (2); Photosynthesis > photophosphorylation > chlororespiration > NADH dehydrogenase-like (NDH) complex > subcomplex A > component NdhM (2); Photosynthesis > photophosphorylation > chlororespiration > NADH dehydrogenase-like (NDH) complex > subcomplex A > component NdhN (2); Photosynthesis > photophosphorylation > chlororespiration > NADH dehydrogenase-like (NDH) complex > subcomplex A > component NdhO (1)
